HDR through Single Strand Annealing (SSA)

Organism: Dictyostelium discoideum
Source: Reactome R-DDI-5685938

Inferred computationally, by protein orthology, from the curated human pathway; names of forms and residue numbers follow that pathway's proteins.

Parent pathway: HDR through Homologous Recombination (HRR) or Single Strand Annealing (SSA)

Evidence (PubMed): 21052091, 17928296, 10212258, 15485900, 12370410, 17965729, 21240188, 25122754, 9837724, 17962301, 10921897, 18539610, 19357644, 12791985, 21804533, 21325134, 12139939, 14734547, 22977173

Steps, following the curated links (steps without a link are placed after those that make their inputs):

(1) ERCC1:XPF cleaves flaps generated by SSA
Reaction: ERCC1:ERCC4:RAD51:p-Y104-RAD52:p-RPA:ATR:ATRIP:DNA DSBs with annealed 3' ssDNA overhangs and displaced flaps:p-MRN:p-S1981,Ac-K3016-ATM:KAT5:BRCA1-C complex:EXO1,DNA2:BLM,WRN:p-S990,Ac-K1249-BRIP1:RAD17:RFC:RAD9:HUS1:RAD1:RHNO1:TOPBP1 -> ERCC1:ERCC4:RAD51:p-Y104-RAD52:p-RPA:ATR:ATRIP:SSB-dsDNA with inter-SSA deletion:Flaps:p-MRN:p-S1981,Ac-K3016-ATM:KAT5:BRCA1-C complex:EXO1,DNA2:BLM,WRN:p-S990,Ac-K1249-BRIP1:RAD17:RFC:RAD9:HUS1:RAD1:RHNO1:TOPBP1
Location: nucleoplasm
Enzyme or catalyst: ERCC1:ERCC4:RAD51:p-Y104-RAD52:p-RPA:ATR:ATRIP:DNA DSBs with annealed 3' ssDNA overhangs and displaced flaps:p-MRN:p-S1981,Ac-K3016-ATM:KAT5:BRCA1-C complex:EXO1,DNA2:BLM,WRN:p-S990,Ac-K1249-BRIP1:RAD17:RFC:RAD9:HUS1:RAD1:RHNO1:TOPBP1, DNA endonuclease activity (active unit: ERCC1:ERCC4)
Where:
  ERCC1:ERCC4:RAD51:p-Y104-RAD52:p-RPA:ATR:ATRIP:DNA DSBs with annealed 3' ssDNA overhangs and displaced flaps:p-MRN:p-S1981,Ac-K3016-ATM:KAT5:BRCA1-C complex:EXO1,DNA2:BLM,WRN:p-S990,Ac-K1249-BRIP1:RAD17:RFC:RAD9:HUS1:RAD1:RHNO1:TOPBP1 = complex of ERCC1:ERCC4, RAD51:p-Y104-RAD52:p-RPA:ATR:ATRIP:DNA DSBs with annealed 3' ssDNA overhangs and displaced flaps:p-MRN:p-S1981,Ac-K3016-ATM:KAT5:BRCA1-C complex:EXO1,DNA2:BLM,WRN:p-S990,Ac-K1249-BRIP1:RAD17:RFC:RAD9:HUS1:RAD1:RHNO1:TOPBP1
  ERCC1:ERCC4 = complex of ERCC1, ERCC4
  RAD51:p-Y104-RAD52:p-RPA:ATR:ATRIP:DNA DSBs with annealed 3' ssDNA overhangs and displaced flaps:p-MRN:p-S1981,Ac-K3016-ATM:KAT5:BRCA1-C complex:EXO1,DNA2:BLM,WRN:p-S990,Ac-K1249-BRIP1:RAD17:RFC:RAD9:HUS1:RAD1:RHNO1:TOPBP1 = complex of p-Y104-RAD52:p-RPA:ATR:ATRIP:DNA DSBs with annealed 3' ssDNA overhangs and displaced flaps:p-MRN:p-S1981,Ac-K3016-ATM:KAT5:BRCA1-C complex:EXO1,DNA2:BLM,WRN:p-S990,Ac-K1249-BRIP1:RAD17:RFC:RAD9:HUS1:RAD1:RHNO1:TOPBP1, RAD51 (DDB_G0273139)
  p-Y104-RAD52:p-RPA:ATR:ATRIP:DNA DSBs with annealed 3' ssDNA overhangs and displaced flaps:p-MRN:p-S1981,Ac-K3016-ATM:KAT5:BRCA1-C complex:EXO1,DNA2:BLM,WRN:p-S990,Ac-K1249-BRIP1:RAD17:RFC:RAD9:HUS1:RAD1:RHNO1:TOPBP1 = complex of ATR:ATRIP:p-RPA:DNA DSBs with annealed 3' ssDNA overhangs and displaced flaps:p-MRN:p-S1981,Ac-K3016-ATM:KAT5:BRCA1-C complex:EXO1,DNA2:BLM,WRN:p-S990,Ac-K1249-BRIP1:RAD17:RFC:RAD9:HUS1:RAD1:RHNO1:TOPBP1, p-Y104-RAD52 heptamer
  ATR:ATRIP:p-RPA:DNA DSBs with annealed 3' ssDNA overhangs and displaced flaps:p-MRN:p-S1981,Ac-K3016-ATM:KAT5:BRCA1-C complex:EXO1,DNA2:BLM,WRN:p-S990,Ac-K1249-BRIP1:RAD17:RFC:RAD9:HUS1:RAD1:RHNO1:TOPBP1 = complex of Ghost homologue of RHNO1, EXO1,DNA2:BLM,WRN, RAD17:RFC, ATR:ATRIP:p-RPA:DNA DSBs with annealed 3' ssDNA overhangs and displaced flaps:p-MRN:p-S1981,Ac-K3016-ATM:KAT5:BRCA1-C complex, RAD9:HUS1:RAD1, cut5, phospho-BRIP1
  EXO1,DNA2:BLM,WRN = any of DNA2:BLM:TOP3A:RMI1:RMI2, DNA2:WRN
  DNA2:BLM:TOP3A:RMI1:RMI2 = complex of DDB_G0274777, BLM:TOP3A:RMI1:RMI2
  BLM:TOP3A:RMI1:RMI2 = complex of RMI2 (DDB_G0290275), top3, BLM, Ghost homologue of RMI1
  DNA2:WRN = complex of WRN, DDB_G0274777
  RAD17:RFC = complex of RFC2, RAD17, RFC5, RFC4, RFC3
  ATR:ATRIP:p-RPA:DNA DSBs with annealed 3' ssDNA overhangs and displaced flaps:p-MRN:p-S1981,Ac-K3016-ATM:KAT5:BRCA1-C complex = complex of ATR:ATRIP, p-RPA:DNA DSBs with annealed 3' ssDNA overhangs and displaced flaps:p-MRN:p-S1981,Ac-K3016-ATM:KAT5:BRCA1-C complex
  ATR:ATRIP = complex of atr1(1-2644), Ghost homologue of ATRIP
  p-RPA:DNA DSBs with annealed 3' ssDNA overhangs and displaced flaps:p-MRN:p-S1981,Ac-K3016-ATM:KAT5:BRCA1-C complex = complex of p-RPA heterotrimer, BRCA1-C complex, DNA DSB with annealed 3' ssDNA overhangs and displaced flaps:p-MRN:p-S1981,Ac-K3016-ATM:KAT5
  p-RPA heterotrimer = complex of Ghost homologue of RPA3, Ghost homologue of RPA1, Ghost homologue of p-S33-RPA2
  BRCA1-C complex = complex of p-5S-BRCA1:p-2T-BARD1, p-S327,T847,T859-RBBP8 homotetramer
  p-5S-BRCA1:p-2T-BARD1 = any of p-5S-BRCA1:p-2T-BARD1, K6PolyUb,p-5S-BRCA1:K6PolyUb,p-2T-BARD1
  K6PolyUb,p-5S-BRCA1:K6PolyUb,p-2T-BARD1 = complex of phospho-K6PolyUb,p-S988,S1387,S1423,S1457,S1524-BRCA1 (DDB_G0293300), phospho-K6PolyUb,p-T714,T734-BARD1 (DDB_G0279589)
  phospho-K6PolyUb,p-S988,S1387,S1423,S1457,S1524-BRCA1 (DDB_G0293300): with O-phospho-L-serine at 988, O-phospho-L-serine at 1387, O-phospho-L-serine at 1423, O-phospho-L-serine at 1457, O-phospho-L-serine at 1524, ubiquitinylated lysine
  phospho-K6PolyUb,p-T714,T734-BARD1 (DDB_G0279589): with ubiquitinylated lysine, O-phospho-L-threonine at 714, O-phospho-L-threonine at 734
  p-S327,T847,T859-RBBP8 homotetramer = complex of 4 Ghost homologue of p-S327,T847,T859-RBBP8
  DNA DSB with annealed 3' ssDNA overhangs and displaced flaps:p-MRN:p-S1981,Ac-K3016-ATM:KAT5 = complex of KAT5 (DDB_G0279699), DNA DSB with annealed 3' ssDNA overhangs and displaced flaps:p-MRN, phospho-atr1
  DNA DSB with annealed 3' ssDNA overhangs and displaced flaps:p-MRN = complex of p-MRN, DNA DSB with annealed 3' overhanging ssDNA and flaps
  p-MRN = complex of Ghost homologue of p-S343-NBN, RAD50, mre11
  phospho-atr1: with O-phospho-L-serine at 1981, N6-acetyl-L-lysine at 3016
  RAD9:HUS1:RAD1 = complex of HUS1, RAD1, rad9
  phospho-BRIP1: with O-phospho-L-serine at 990, N6-acetyl-L-lysine at 1249
  p-Y104-RAD52 heptamer = complex of 7 p-Y104-RAD52 (DDB_G0269406)
  p-Y104-RAD52 (DDB_G0269406): with O4'-phospho-L-tyrosine at 104
  ERCC1:ERCC4:RAD51:p-Y104-RAD52:p-RPA:ATR:ATRIP:SSB-dsDNA with inter-SSA deletion:Flaps:p-MRN:p-S1981,Ac-K3016-ATM:KAT5:BRCA1-C complex:EXO1,DNA2:BLM,WRN:p-S990,Ac-K1249-BRIP1:RAD17:RFC:RAD9:HUS1:RAD1:RHNO1:TOPBP1 = complex of ERCC1:ERCC4, RAD51:p-Y104-RAD52:p-RPA:ATR:ATRIP:SSB-dsDNA with inter-SSA deletion:Flaps:p-MRN:p-S1981,Ac-K3016-ATM:KAT5:BRCA1-C complex:EXO1,DNA2:BLM,WRN:p-S990,Ac-K1249-BRIP1:RAD17:RFC:RAD9:HUS1:RAD1:RHNO1:TOPBP1
  RAD51:p-Y104-RAD52:p-RPA:ATR:ATRIP:SSB-dsDNA with inter-SSA deletion:Flaps:p-MRN:p-S1981,Ac-K3016-ATM:KAT5:BRCA1-C complex:EXO1,DNA2:BLM,WRN:p-S990,Ac-K1249-BRIP1:RAD17:RFC:RAD9:HUS1:RAD1:RHNO1:TOPBP1 = complex of p-Y104-RAD52:p-RPA:ATR:ATRIP:SSB-dsDNA with inter-SSA deletion:Flaps:p-MRN:p-S1981,Ac-K3016-ATM:KAT5:BRCA1-C complex:EXO1,DNA2:BLM,WRN:p-S990,Ac-K1249-BRIP1:RAD17:RFC:RAD9:HUS1:RAD1:RHNO1:TOPBP1, RAD51 (DDB_G0273139)
  p-Y104-RAD52:p-RPA:ATR:ATRIP:SSB-dsDNA with inter-SSA deletion:Flaps:p-MRN:p-S1981,Ac-K3016-ATM:KAT5:BRCA1-C complex:EXO1,DNA2:BLM,WRN:p-S990,Ac-K1249-BRIP1:RAD17:RFC:RAD9:HUS1:RAD1:RHNO1:TOPBP1 = complex of p-Y104-RAD52 heptamer, ATR:ATRIP:p-RPA:SSB-dsDNA with inter-SSA deletion:Flaps:p-MRN:p-S1981,Ac-K3016-ATM:KAT5:BRCA1-C complex:EXO1,DNA2:BLM,WRN:p-S990,Ac-K1249-BRIP1:RAD17:RFC:RAD9:HUS1:RAD1:RHNO1:TOPBP1
  ATR:ATRIP:p-RPA:SSB-dsDNA with inter-SSA deletion:Flaps:p-MRN:p-S1981,Ac-K3016-ATM:KAT5:BRCA1-C complex:EXO1,DNA2:BLM,WRN:p-S990,Ac-K1249-BRIP1:RAD17:RFC:RAD9:HUS1:RAD1:RHNO1:TOPBP1 = complex of Ghost homologue of RHNO1, EXO1,DNA2:BLM,WRN, RAD17:RFC, ATR:ATRIP:p-RPA:SSB-dsDNA with inter-SSA deletion:Flaps:p-MRN:p-S1981,Ac-K3016-ATM:KAT5:BRCA1-C complex, RAD9:HUS1:RAD1, cut5, phospho-BRIP1
  ATR:ATRIP:p-RPA:SSB-dsDNA with inter-SSA deletion:Flaps:p-MRN:p-S1981,Ac-K3016-ATM:KAT5:BRCA1-C complex = complex of ATR:ATRIP, p-RPA:SSB-dsDNA with inter-SSA deletion:Flaps:p-MRN:p-S1981,Ac-K3016-ATM:KAT5:BRCA1-C complex
  p-RPA:SSB-dsDNA with inter-SSA deletion:Flaps:p-MRN:p-S1981,Ac-K3016-ATM:KAT5:BRCA1-C complex = complex of p-RPA heterotrimer, p-MRN, BRCA1-C complex, KAT5 (DDB_G0279699), phospho-atr1, 2 Flap, SSB-dsDNA with inter-SSA deletion
Evidence (PubMed): 18541667, 17962301, 14734547
Leads to: step 2

(2) LIG1 binds SSA sites
Reaction: ERCC1:ERCC4:RAD51:p-Y104-RAD52:p-RPA:ATR:ATRIP:SSB-dsDNA with inter-SSA deletion:Flaps:p-MRN:p-S1981,Ac-K3016-ATM:KAT5:BRCA1-C complex:EXO1,DNA2:BLM,WRN:p-S990,Ac-K1249-BRIP1:RAD17:RFC:RAD9:HUS1:RAD1:RHNO1:TOPBP1 + LIG1 -> LIG1:ERCC1:ERCC4:RAD51:p-Y104-RAD52:p-RPA:ATR:ATRIP:SSB-dsDNA with inter-SSA deletion:Flaps:p-MRN:p-S1981,Ac-K3016-ATM:KAT5:BRCA1-C complex:EXO1,DNA2:BLM,WRN:p-S990,Ac-K1249-BRIP1:RAD17:RFC:RAD9:HUS1:RAD1:RHNO1:TOPBP1
Location: nucleoplasm
Where:
  LIG1:ERCC1:ERCC4:RAD51:p-Y104-RAD52:p-RPA:ATR:ATRIP:SSB-dsDNA with inter-SSA deletion:Flaps:p-MRN:p-S1981,Ac-K3016-ATM:KAT5:BRCA1-C complex:EXO1,DNA2:BLM,WRN:p-S990,Ac-K1249-BRIP1:RAD17:RFC:RAD9:HUS1:RAD1:RHNO1:TOPBP1 = complex of ERCC1:ERCC4:RAD51:p-Y104-RAD52:p-RPA:ATR:ATRIP:SSB-dsDNA with inter-SSA deletion:Flaps:p-MRN:p-S1981,Ac-K3016-ATM:KAT5:BRCA1-C complex:EXO1,DNA2:BLM,WRN:p-S990,Ac-K1249-BRIP1:RAD17:RFC:RAD9:HUS1:RAD1:RHNO1:TOPBP1, LIG1
Evidence (PubMed): 11698410, 39360606, 37569794

(3) Formation of RAD52 heptameric ring structure complexes
Reaction: 7 RAD52 (DDB_G0269406) -> RAD52 heptamer
Location: nucleoplasm
Where:
  RAD52 heptamer = complex of 7 RAD52 (DDB_G0269406)
Evidence (PubMed): 10744977, 12370410, 12191481, 12226092

Members (26): BRIP1, DDB_G0269406, DDB_G0273139, DDB_G0274777, DDB_G0279589, DDB_G0279699, DDB_G0290275, DDB_G0293300, atr1, blm, cut5, ercc1, ercc4, hus1, lig1, mre11, rad1, rad17, rad50, rad9, rfc2, rfc3, rfc4, rfc5, top3, wrn